L-histidine degradation into L-glutamate in Cryptosporangium aurantiacum

Class: Amino-acid degradation. Proteins placed by automatic annotation (unreviewed entries).

Sub-pathway: N-formimidoyl-L-glutamate from L-histidine
Step 1 of 3: histidine ammonia-lyase (EC 4.3.1.3). Genes: SAMN05443668_103673 (A0A1M7PTW4)
  L-histidine = trans-urocanate + NH4(+) [RHEA:21232]
Step 2 of 3: urocanate hydratase (EC 4.2.1.49). Genes: hutU (SAMN05443668_103672, A0A1M7PTU9)
  4-imidazolone-5-propanoate = trans-urocanate + H2O [RHEA:13101]
Step 3 of 3: imidazolonepropionase (EC 3.5.2.7). Genes: hutI (SAMN05443668_103669, A0A1M7PTJ6)
  4-imidazolone-5-propanoate + H2O = N-formimidoyl-L-glutamate [RHEA:23660]
